# Vradi04g07130 targets

Organism: Vigna radiata
Source: PlantRegMap
Method: promoter scan with the factor's binding motif, no further support

Genes with the motif in their promoter (225):
Vradi0007s01510, Vradi0007s01730, Vradi0043s00430, Vradi0043s00470, Vradi0043s00580, Vradi0048s00430, Vradi0048s00580, Vradi0051s00080, Vradi0051s00190, Vradi0083s00420, Vradi0083s00620, Vradi0083s01350, Vradi0091s00230, Vradi0122s00060, Vradi0134s00290, Vradi0134s00570, Vradi0137s00300, Vradi0146s00120, Vradi0147s00010, Vradi0154s00060, Vradi0154s00230, Vradi0154s00480, Vradi0158s00300, Vradi0161s00400, Vradi0167s00100,
Vradi0171s00240, Vradi0179s00160, Vradi0180s00010, Vradi01g00510, Vradi01g00720, Vradi01g00770, Vradi01g04750, Vradi01g09290, Vradi01g09370, Vradi01g10240, Vradi01g10330, Vradi01g11060, Vradi01g11450, Vradi01g11970, Vradi01g12150, Vradi01g12510, Vradi01g12710, Vradi01g13860, Vradi01g14000, Vradi01g14510, Vradi01g14670, Vradi01g14770, Vradi0209s00070, Vradi0212s00070, Vradi0214s00030,
Vradi0227s00050, Vradi0239s00050, Vradi0262s00060, Vradi0283s00060, Vradi02g01050, Vradi02g01210, Vradi02g04330, Vradi02g05250, Vradi02g05980, Vradi02g07520, Vradi02g08090, Vradi02g09280, Vradi02g12450, Vradi02g12620, Vradi02g13330, Vradi0359s00040, Vradi0361s00030, Vradi0369s00010, Vradi0399s00080, Vradi03g02260, Vradi03g02750, Vradi03g03280, Vradi03g03840, Vradi03g04150, Vradi03g04980,
Vradi03g05980, Vradi03g06900, Vradi03g06950, Vradi03g07020, Vradi03g09340, Vradi03g09670, Vradi03g09710, Vradi0434s00050, Vradi0436s00030, Vradi0475s00030, Vradi04g00710, Vradi04g00820, Vradi04g01200, Vradi04g02010, Vradi04g02580, Vradi04g03050, Vradi04g04190, Vradi04g04840, Vradi04g07120, Vradi04g08590, Vradi04g09310, Vradi04g09540, Vradi04g09550, Vradi04g10010, Vradi04g10570,
Vradi04g10580, Vradi04g11180, Vradi04g11320, Vradi05g01250, Vradi05g02110, Vradi05g04230, Vradi05g04730, Vradi05g06890, Vradi05g07200, Vradi05g07760, Vradi05g07820, Vradi05g09580, Vradi05g10140, Vradi05g13750, Vradi05g14930, Vradi05g17040, Vradi05g17630, Vradi05g20710, Vradi05g23160, Vradi05g23260, Vradi05g23390, Vradi06g01410, Vradi06g03630, Vradi06g03740, Vradi06g05160,
Vradi06g05390, Vradi06g06300, Vradi06g07220, Vradi06g08060, Vradi06g10240, Vradi06g12120, Vradi06g13330, Vradi06g13950, Vradi06g15160, Vradi06g15220, Vradi06g15400, Vradi06g15910, Vradi06g16290, Vradi06g16480, Vradi07g02710, Vradi07g06860, Vradi07g07890, Vradi07g09320, Vradi07g10180, Vradi07g11060, Vradi07g11430, Vradi07g13330, Vradi07g13780, Vradi07g13840, Vradi07g17970,
Vradi07g20360, Vradi07g20790, Vradi07g21120, Vradi07g21580, Vradi07g23400, Vradi07g23790, Vradi07g24230, Vradi07g25120, Vradi07g25290, Vradi07g26330, Vradi07g27500, Vradi07g27640, Vradi07g29280, Vradi07g30830, Vradi07g31080, Vradi07g31140, Vradi08g00730, Vradi08g01230, Vradi08g01240, Vradi08g03210, Vradi08g05390, Vradi08g08610, Vradi08g09590, Vradi08g12220, Vradi08g12280,
Vradi08g12300, Vradi08g13960, Vradi08g14070, Vradi08g14790, Vradi08g15340, Vradi08g15550, Vradi08g18830, Vradi08g19610, Vradi08g20760, Vradi08g21380, Vradi08g22440, Vradi08g23000, Vradi09g01000, Vradi09g03080, Vradi09g03390, Vradi09g04290, Vradi09g04330, Vradi09g04760, Vradi09g04980, Vradi09g05670, Vradi09g06040, Vradi09g06880, Vradi09g07160, Vradi09g08950, Vradi10g00430,
Vradi10g01470, Vradi10g01790, Vradi10g01890, Vradi10g02740, Vradi10g02840, Vradi10g03710, Vradi10g06850, Vradi10g07350, Vradi10g09980, Vradi10g10150, Vradi10g10700, Vradi10g11650, Vradi10g12690, Vradi11g02720, Vradi11g05350, Vradi11g05380, Vradi11g06230, Vradi11g07250, Vradi11g08830, Vradi11g09560, Vradi11g10550, Vradi11g10770, Vradi11g11500, Vradi11g11720, Vradi2241s00010
